Organism: Dioscorea dumetorum
Source: MapMan bin assignment (PLAZA 5.0)

Genes assigned to this bin (9):
DDU314G0075, DDU571G0009, DDU080G0012, DDU506G0269, DDU421G0089, DDU689G0246, DDU556G0489, DDU244G0010, DDU523G0004

MapMan bin: Multi-process regulation > Rop-GTPase regulatory system > small GTPase (ROP)
Identifier: 27.4.1
Parent bin: Multi-process regulation > Rop-GTPase regulatory system
